Organism: Oryza meridionalis
Source: OmeridionalisCyc enzyme list, placed on PMN pathways by enzyme name (computationally predicted pathway/genome database)

Reaction steps:
1. 1,4-dihydroxy-2-naphthoate + an oxidized electron carrier => 2-carboxy-1,4-naphthoquinone + a reduced two electron carrier
   no enzyme is linked to this step in the database
2. 2-carboxy-1,4-naphthoquinone + phytyl diphosphate + H+ => demethylphylloquinone + diphosphate + CO2 (EC 2.5.1.130)
   enzyme: 1,4-dihydroxy-2-naphthoate phytyltransferase, encoded by OMERI03G06450
3. demethylphylloquinone + NADPH + H+ => demethylphylloquinol + NADP+ (EC 1.6.5.12)
   enzyme: demethylphylloquinone dehydrogenase, encoded by OMERI06G08480
4. S-adenosyl-L-methionine + demethylphylloquinol => phylloquinol + S-adenosyl-L-homocysteine + H+ (EC 2.1.1.329)
   enzyme: demethylphylloquinol methyltransferase, encoded by OMERI04G15200

Genes (3): OMERI03G06450, OMERI06G08480, OMERI04G15200

The pathway described above is: phylloquinol biosynthesis

Identifier: PWY-5027
Synonyms: vitamin K1 biosynthesis; phylloquinone biosynthesis
Pathway class: Phylloquinol Biosynthesis; Vitamin Biosynthesis
Part of: superpathway of phylloquinol biosynthesis
Linked pathways: 1,4-dihydroxy-2-naphthoate -> 1,4-dihydroxy-2-naphthoate biosynthesis II (plants); chorismate -> chorismate biosynthesis I
Evidence in the reference record: computational

Summary (from the reference record of this pathway):
General background: Phylloquinone (vitamin K1, 2-methyl-3-phytyl-1,4-naphthoquinone) acts as the electron transfer cofactor A1 of photosystem I (PS I) in higher plants and cyanobacteria. In microbial organisms a very similar compound menaquinone (menaquinol-8 biosynthesis) plays an essential role in several anaerobic electron transport systems [PMID 8626063]. The chemical structure of menaquinone (vitamin K2) exhibits a partly unsaturated predominantly C-40 side chain whereas phylloquinone consists of a mostly saturated, C-20 phytyl side chain [PMID 15686525]. The biosynthesis of phylloquinone was studied in detail in the cyanobacteria Synechocystis sp. PCC 6803 and the genes encoding enzymes of this pathway were identified by comparison with genes encoding enzymes of the menaquinone biosynthetic pathway in Escherichia coli [PMID 8626063]. With the isolation and functional confirmation of the homolog genes in Synechocystis encoding for phytyl transferase, 1,4-dihydroxy-2-naphthoate synthase [PMID 10722690], 2-phytyl-1,4-naphthoquinone methyltransferase [PMID 11772039], SHCHC synthase and o-succinylbenzoic acid-CoA synthase most of the enzymatic steps of the phylloquinone bisoynthesis have been determined and proven to be highly identical with those in the menaquinone biosynthesis. The biosynthesis of certain components of the multienzyme complex PS I of cyanobacteria and plants such as phylloquinone have been found to follow analogous routes including corresponding enzymatic activities which reflects the function and phylogenetic origin of PS I in photosynthetic species. About the pathway: The enzymatic steps involved in the biosynthesis of phylloquinone in cyanobacteria and plants are almost identical to the biosynthetic route leading to the microbial complement menaquinone. However, it has been demonstrated in cell suspensions of Galium mollugo that the formation of the key intermediate 1,4-dihydroxy-2-naphtoate (DHNA) preferably occurs via 4-(2'-carboxyphenyl)-4-oxobutyryl CoA. The o-succinylbenzoate CoA ligase catalyzes the attachment of the CoA to the C1 of the side chain of o-succinylbenzoate (OSB), creating the "aliphatic" variant of o-succinylbenzoate-CoA instead of forming the "aromatic" isomer where the CoA ester is attached to the aromatic carboxyl group. The following reaction, the prenylation of DHNA is the discernible step between phylloquinone and menaquinone biosynthesis. The DHNA phytyltransferase catalyzes the attachment of a C-20 phytyl side chain leading to demethylphylloquinone [PMID 15686525], whereas the microbial DHNA octaprenyltransferase attaches a C-40 side chain forming demethylmenaquinone-8. It has been found that phylloquinone is not absolutely required for efficient electron transfer in PS I [PMID 10722690]. In Synechocystis sp. PCC 6803 benzoquinones such as plastoquinone-9, usually acting as secondary electron acceptor in PS II [PMID 11470786] [PMID 15681848] can efficiently replace phylloquinone in the A1-site of PS I as a one-electron cofactor. However, as shown in an Arabidopsis mutant the deficiency of phylloquinone causes distortions in the thylakoid structure of chloroplasts, may abolish PS I and affects the functionality of PS II [PMID 15686525].
